MapMan bin: Cellular respiration > glycolysis > cytosolic glycolysis
Species: Eragrostis curvula
Database: MapMan bin assignment (PLAZA 5.0)
Identifier: 2.1.1
Parent bin: Cellular respiration > glycolysis
Child terms with annotated genes: Cellular respiration > glycolysis > cytosolic glycolysis > phosphofructokinase activities (9); Cellular respiration > glycolysis > cytosolic glycolysis > fructose-bisphosphate aldolase (FBA) (5); Cellular respiration > glycolysis > cytosolic glycolysis > triose-phosphate isomerase (3); Cellular respiration > glycolysis > cytosolic glycolysis > glyceraldehyde 3-phosphate dehydrogenase activities (5); Cellular respiration > glycolysis > cytosolic glycolysis > phosphoglycerate kinase (1); Cellular respiration > glycolysis > cytosolic glycolysis > phosphoglycerate mutase (5); Cellular respiration > glycolysis > cytosolic glycolysis > pyruvate kinase (4)

Cellular respiration > glycolysis > cytosolic glycolysis > phosphofructokinase activities (9):
EJB05_33112, EJB05_36739, EJB05_42485, EJB05_45444, EJB05_45449, EJB05_52867, PFK, PFP-ALPHA, PFP-BETA

Cellular respiration > glycolysis > cytosolic glycolysis > fructose-bisphosphate aldolase (FBA) (5):
EJB05_02511 EJB05_18043 EJB05_27831 EJB05_41510 EJB05_46215

Cellular respiration > glycolysis > cytosolic glycolysis > triose-phosphate isomerase (3):
EJB05_18720, EJB05_18730, EJB05_31570

Cellular respiration > glycolysis > cytosolic glycolysis > glyceraldehyde 3-phosphate dehydrogenase activities (5):
EJB05_10028, EJB05_10051, EJB05_20944, EJB05_48882, EJB05_50948

Cellular respiration > glycolysis > cytosolic glycolysis > phosphoglycerate kinase (1):
EJB05_24503

Cellular respiration > glycolysis > cytosolic glycolysis > phosphoglycerate mutase (5):
EJB05_33265, EJB05_50108, EJB05_06241, EJB05_56995, EJB05_33966

Cellular respiration > glycolysis > cytosolic glycolysis > pyruvate kinase (4):
EJB05_40145, EJB05_32391, EJB05_06816, EJB05_50248
